Folate biosynthesis - Janthinobacterium agaricidamnosum
KEGG pathway jag00790
Organism: Janthinobacterium agaricidamnosum (Prokaryotes > Bacteria > Betaproteobacteria > Janthinobacterium)
Derived from the reference map by orthology, which does not show that the pathway is active here.
Class: Metabolism > Metabolism of cofactors and vitamins

[Tetrahydrofolate biosynthesis, GTP => THF (module M00126, complete in this genome)]
(1) GTP => Formamidopyrimidine nucleoside triphosphate. GTP + H2O <=> Formamidopyrimidine nucleoside triphosphate (R00428, EC 3.5.4.16). Catalysed by GTP cyclohydrolase IA: folE (GJA_192), folE (GJA_4279).
(2) Formamidopyrimidine nucleoside triphosphate => 2,5-Diaminopyrimidine nucleoside triphosphate. Formamidopyrimidine nucleoside triphosphate + H2O <=> 2,5-Diaminopyrimidine nucleoside triphosphate + Formate (R05046, EC 3.5.4.16). Catalysed by GTP cyclohydrolase IA: folE.
(3) 2,5-Diaminopyrimidine nucleoside triphosphate <=> 2,5-Diamino-6-(5'-triphosphoryl-3',4'-trihydroxy-2'-oxopentyl)-amino-4-oxopyrimidine (R05048, EC 3.5.4.16). Catalysed by GTP cyclohydrolase IA: folE.
(4) 2,5-Diamino-6-(5'-triphosphoryl-3',4'-trihydroxy-2'-oxopentyl)-amino-4-oxopyrimidine => 7,8-Dihydroneopterin 3'-triphosphate. 7,8-Dihydroneopterin 3'-triphosphate + H2O <=> 2,5-Diamino-6-(5'-triphosphoryl-3',4'-trihydroxy-2'-oxopentyl)-amino-4-oxopyrimidine (R04639, EC 3.5.4.16). Catalysed by GTP cyclohydrolase IA: folE.
(5) 7,8-Dihydroneopterin 3'-triphosphate => Dihydroneopterin phosphate. 7,8-Dihydroneopterin 3'-triphosphate + H2O <=> Dihydroneopterin phosphate + Diphosphate (R04638, EC 3.6.1.67). Catalysed by dihydroneopterin triphosphate diphosphatase: GJA_4844.
(6) Dihydroneopterin phosphate => 7,8-Dihydroneopterin. Reaction R04621. No gene is listed for this step.
- Alternative to steps 5-6: 7,8-Dihydroneopterin 3'-triphosphate => 7,8-Dihydroneopterin. 7,8-Dihydroneopterin 3'-triphosphate + 3 H2O <=> 7,8-Dihydroneopterin + 3 Orthophosphate (R04620, EC 3.1.3.1). Catalysed by alkaline phosphatase: GJA_4620, GJA_4621; alkaline phosphatase D: GJA_4446.
(7) 7,8-Dihydroneopterin => 6-(Hydroxymethyl)-7,8-dihydropterin. 7,8-Dihydroneopterin <=> Glycolaldehyde + 6-(Hydroxymethyl)-7,8-dihydropterin (R03504, EC 4.1.2.25). Catalysed by 7,8-dihydroneopterin aldolase/epimerase/oxygenase: folB (GJA_5014).
(8) 6-(Hydroxymethyl)-7,8-dihydropterin => 6-Hydroxymethyl-7,8-dihydropterin diphosphate. ATP + 6-(Hydroxymethyl)-7,8-dihydropterin <=> AMP + 6-Hydroxymethyl-7,8-dihydropterin diphosphate (R03503, EC 2.7.6.3). Catalysed by 2-amino-4-hydroxy-6-hydroxymethyldihydropteridine diphosphokinase: folK (GJA_498).
(9) From the product of step 7: 6-(Hydroxymethyl)-7,8-dihydropterin => Dihydropteroate. 6-(Hydroxymethyl)-7,8-dihydropterin + 4-Aminobenzoate <=> Dihydropteroate + H2O (R03066, EC 2.5.1.15). Catalysed by dihydropteroate synthase: folP (GJA_3198).
(10) From the product of step 8: 6-Hydroxymethyl-7,8-dihydropterin diphosphate => Dihydropteroate. 6-Hydroxymethyl-7,8-dihydropterin diphosphate + 4-Aminobenzoate <=> Diphosphate + Dihydropteroate (R03067, EC 2.5.1.15). Catalysed by dihydropteroate synthase: folP.
(11) Dihydropteroate => Dihydrofolate. ATP + Dihydropteroate + L-Glutamate <=> ADP + Orthophosphate + Dihydrofolate (R02237, EC 6.3.2.12, 6.3.2.17). Catalysed by dihydrofolate synthase / folylpolyglutamate synthase: folC (GJA_3606).
(12) Dihydrofolate <=> Tetrahydrofolate. Tetrahydrofolate + NAD+ <=> Dihydrofolate + NADH + H+ (R00936, EC 1.5.1.3). Catalysed by dihydrofolate reductase: GJA_2217. Alternatively: Tetrahydrofolate + NADP+ <=> Dihydrofolate + NADPH + H+ (R00939, EC 1.5.1.3). Catalysed by dihydrofolate reductase: GJA_2217.

[PreQ1 biosynthesis, GTP => 7-Aminomethyl-7-deazaguanine (module M00988, complete in this genome)]
(1) GTP => Formamidopyrimidine nucleoside triphosphate. Reaction R00428 (folE), as in step 1 of module M00126.
(2) Formamidopyrimidine nucleoside triphosphate => 2,5-Diaminopyrimidine nucleoside triphosphate. Reaction R05046 (folE), as in step 2 of module M00126.
(3) 2,5-Diaminopyrimidine nucleoside triphosphate => 2,5-Diamino-6-(5'-triphosphoryl-3',4'-trihydroxy-2'-oxopentyl)-amino-4-oxopyrimidine. Reaction R05048 (folE), as in step 3 of module M00126.
(4) 2,5-Diamino-6-(5'-triphosphoryl-3',4'-trihydroxy-2'-oxopentyl)-amino-4-oxopyrimidine => 7,8-Dihydroneopterin 3'-triphosphate. Reaction R04639 (folE), as in step 4 of module M00126.
(5) 7,8-Dihydroneopterin 3'-triphosphate => 6-Carboxy-5,6,7,8-tetrahydropterin. 7,8-Dihydroneopterin 3'-triphosphate + H2O <=> 6-Carboxy-5,6,7,8-tetrahydropterin + Acetaldehyde + Triphosphate (R09959, EC 4.1.2.50). Catalysed by 6-pyruvoyltetrahydropterin/6-carboxytetrahydropterin synthase: queD (GJA_2675).
(6) 6-Carboxy-5,6,7,8-tetrahydropterin => 7-Carboxy-7-carbaguanine. 6-Carboxy-5,6,7,8-tetrahydropterin <=> 7-Carboxy-7-carbaguanine + Ammonia (R10002, EC 4.3.99.3). Catalysed by 7-carboxy-7-deazaguanine synthase: nrdG (GJA_2676).
(7) 7-Carboxy-7-carbaguanine => 7-Cyano-7-carbaguanine. 2 ATP + Ammonia + 7-Carboxy-7-carbaguanine <=> 2 AMP + 2 Diphosphate + 7-Cyano-7-carbaguanine (R09978, EC 6.3.4.20). Catalysed by 7-cyano-7-deazaguanine synthase: GJA_4777.
(8) 7-Cyano-7-carbaguanine => 7-Aminomethyl-7-carbaguanine. 7-Aminomethyl-7-carbaguanine + 2 NADP+ <=> 7-Cyano-7-carbaguanine + 2 NADPH + 2 H+ (R07605, EC 1.7.1.13). Catalysed by 7-cyano-7-deazaguanine reductase: queF (GJA_4860).

[Molybdenum cofactor biosynthesis, GTP => molybdenum cofactor (module M00880, complete in this genome)]
(1) GTP => (8S)-3',8-Cyclo-7,8-dihydroguanosine 5'-triphosphate. GTP + S-Adenosyl-L-methionine + Reduced acceptor <=> (8S)-3',8-Cyclo-7,8-dihydroguanosine 5'-triphosphate + 5'-Deoxyadenosine + L-Methionine + Acceptor (R09394, EC 4.1.99.22). Catalysed by GTP 3',8-cyclase: moaA (GJA_1201).
(2) (8S)-3',8-Cyclo-7,8-dihydroguanosine 5'-triphosphate => Precursor Z. (8S)-3',8-Cyclo-7,8-dihydroguanosine 5'-triphosphate + H2O <=> Precursor Z + Diphosphate (R11372, EC 4.6.1.17). Catalysed by cyclic pyranopterin monophosphate synthase: moaC (GJA_519).
(3) Precursor Z => Molybdopterin. Precursor Z + 2 Thiocarboxy-[sulfur-carrier protein] <=> Molybdopterin + 2 Sulfur-carrier protein (R09395, EC 2.8.1.12). Catalysed by molybdopterin synthase catalytic subunit: GJA_1579.
(4) Molybdopterin => Adenylated molybdopterin. ATP + Molybdopterin <=> Diphosphate + Adenylated molybdopterin (R09726, EC 2.7.7.75). Catalysed by molybdopterin adenylyltransferase: mog (GJA_629).
(5) Adenylated molybdopterin => Molybdoenzyme molybdenum cofactor. Adenylated molybdopterin + Molybdate <=> Molybdoenzyme molybdenum cofactor + AMP + H2O (R09735, EC 2.10.1.1). Catalysed by molybdopterin molybdotransferase: GJA_1200, GJA_2373.

[Further reactions]
- GTP => 2,5-Diamino-6-(5-phospho-D-ribosylamino)pyrimidin-4(3H)-one. GTP + 4 H2O <=> Formate + 2,5-Diamino-6-(5-phospho-D-ribosylamino)pyrimidin-4(3H)-one + 2 Orthophosphate (R00425, EC 3.5.4.25). Catalysed by GTP cyclohydrolase II: ribA (GJA_3315); 3,4-dihydroxy 2-butanone 4-phosphate synthase / GTP cyclohydrolase II: ribB (GJA_573).
- 7,8-Dihydroneopterin 3'-triphosphate => 6-Pyruvoyltetrahydropterin. 7,8-Dihydroneopterin 3'-triphosphate <=> 6-Pyruvoyltetrahydropterin + Triphosphate (R04286, EC 4.2.3.12). Catalysed by 6-pyruvoyltetrahydropterin/6-carboxytetrahydropterin synthase: queD.
- 7,8-Dihydroneopterin => 7,8-Dihydroxanthopterin. 7,8-Dihydroneopterin + Oxygen <=> 7,8-Dihydroxanthopterin + Formate + Glycolaldehyde (R11037, EC 1.13.11.81). Catalysed by 7,8-dihydroneopterin aldolase/epimerase/oxygenase: folB.
- 7,8-Dihydroneopterin <=> 7,8-Dihydromonapterin (R11073, EC 5.1.99.8). Catalysed by 7,8-dihydroneopterin aldolase/epimerase/oxygenase: folB.
- Dihydrofolate <=> Folate. Dihydrofolate + NAD+ <=> Folate + NADH + H+ (R02235, EC 1.5.1.3). Catalysed by dihydrofolate reductase: GJA_2217.
- Folate => Tetrahydrofolate. Tetrahydrofolate + 2 NAD+ <=> Folate + 2 NADH + 2 H+ (R00937, EC 1.5.1.3). Catalysed by dihydrofolate reductase: GJA_2217.
- Tetrahydrofolate <=> THF-L-glutamate. ATP + Tetrahydrofolate + L-Glutamate <=> ADP + Orthophosphate + THF-L-glutamate (R00942, EC 6.3.2.17). Catalysed by dihydrofolate synthase / folylpolyglutamate synthase: folC.
- Folate => Tetrahydrofolate. Tetrahydrofolate + 2 NADP+ <=> Folate + 2 NADPH + 2 H+ (R00940, EC 1.5.1.3). Catalysed by dihydrofolate reductase: GJA_2217.
- Dihydrofolate <=> Folate. Dihydrofolate + NADP+ <=> Folate + NADPH + H+ (R02236, EC 1.5.1.3). Catalysed by dihydrofolate reductase: GJA_2217.
- 4a-Hydroxytetrahydrobiopterin => Dihydrobiopterin. 4a-Hydroxytetrahydrobiopterin <=> Dihydrobiopterin + H2O (R04734, EC 4.2.1.96). Catalysed by 4a-hydroxytetrahydrobiopterin dehydratase: GJA_3899.
- 7,8-Dihydrobiopterin => Tetrahydrobiopterin. Tetrahydrobiopterin + NADP+ <=> 7,8-Dihydrobiopterin + NADPH + H+ (R11765, EC 1.5.1.3). Catalysed by dihydrofolate reductase: GJA_2217.
- Molybdoenzyme molybdenum cofactor => Cytidylyl molybdenum cofactor. Molybdoenzyme molybdenum cofactor + CTP <=> Cytidylyl molybdenum cofactor + Diphosphate (R11582, EC 2.7.7.76). Catalysed by molybdenum cofactor cytidylyltransferase: glmU (GJA_4702).
- Chorismate => 4-Amino-4-deoxychorismate. Chorismate + L-Glutamine <=> 4-Amino-4-deoxychorismate + L-Glutamate (R01716, EC 2.6.1.85). Catalysed by para-aminobenzoate synthetase / 4-amino-4-deoxychorismate lyase: pabB (GJA_5241).
- 4-Amino-4-deoxychorismate => 4-Aminobenzoate. 4-Amino-4-deoxychorismate <=> 4-Aminobenzoate + Pyruvate (R05553, EC 4.1.3.38). Catalysed by para-aminobenzoate synthetase / 4-amino-4-deoxychorismate lyase: pabB.
- THF-polyglutamate <=> THF-polyglutamate. ATP + THF-polyglutamate(n) + L-Glutamate <=> ADP + Orthophosphate + THF-polyglutamate(n+1) (R04241, EC 6.3.2.17). Catalysed by dihydrofolate synthase / folylpolyglutamate synthase: folC.

[Modules complete in this genome]
- Tetrahydrofolate biosynthesis, GTP => THF (M00126)
- Molybdenum cofactor biosynthesis, GTP => molybdenum cofactor (M00880)
- PreQ1 biosynthesis, GTP => 7-Aminomethyl-7-deazaguanine (M00988)
